NAD(+) biosynthesis in Paracoccus lutimaris

Class: Cofactor biosynthesis. Proteins placed by automatic annotation (unreviewed entries).

Sub-pathway: iminoaspartate from L-aspartate (oxidase route)
Step 1 of 1: L-aspartate oxidase (EC 1.4.3.16). Genes: DFP89_11270 (A0A368YQJ6)
  L-aspartate + O2 = iminosuccinate + H2O2 [RHEA:25876]

Sub-pathway: nicotinate D-ribonucleotide from nicotinate
Step 1 of 1: nicotinate phosphoribosyltransferase (EC 6.3.4.21). Genes: pncB (DFP89_10678, A0A368YXX7)
  5-phospho-alpha-D-ribose 1-diphosphate + nicotinate + ATP + H2O = nicotinate beta-D-ribonucleotide + ADP + phosphate + diphosphate [RHEA:36163]

Sub-pathway: quinolinate from iminoaspartate
Step 1 of 1: quinolinate synthase (EC 2.5.1.72). Genes: nadA (DFP89_11271, A0A368YWA9)
  iminosuccinate + dihydroxyacetone phosphate = quinolinate + phosphate + 2 H2O + H(+) [RHEA:25888]

Sub-pathway: nicotinate D-ribonucleotide from quinolinate
Step 1 of 1: nicotinate-nucleotide diphosphorylase (carboxylating) (EC 2.4.2.19). Genes: DFP89_11269 (A0A368YQG6)
  nicotinate beta-D-ribonucleotide + CO2 + diphosphate = quinolinate + 5-phospho-alpha-D-ribose 1-diphosphate + 2 H(+) [RHEA:12733]

Sub-pathway: deamido-NAD(+) from nicotinate D-ribonucleotide
Step 1 of 1: nicotinate-nucleotide adenylyltransferase (EC 2.7.7.18). Genes: nadD (DFP89_101320, A0A368Z8V0)
  nicotinate beta-D-ribonucleotide + ATP + H(+) = deamido-NAD(+) + diphosphate [RHEA:22860]

Sub-pathway: NAD(+) from deamido-NAD(+) (L-Gln route)
Step 1 of 1: NAD(+) synthase (glutamine-hydrolyzing) (EC 6.3.5.1). Genes: nadE (DFP89_10676, A0A368YZS9)
  deamido-NAD(+) + L-glutamine + ATP + H2O = L-glutamate + AMP + diphosphate + NAD(+) + H(+) [RHEA:24384]
